Multi-process regulation > SnRK1-kinase regulatory system > SnRK1 protein kinase complex > regulatory subunit betagamma
Brassica rapa, MapMan bin assignment (PLAZA 5.0)

Identifier: 27.3.1.4
Parent bin: Multi-process regulation > SnRK1-kinase regulatory system > SnRK1 protein kinase complex

Genes assigned to this bin (3):
- BraA09t41906Z
- BraA08t35396Z
- BraA06t23794Z
